MapMan bin: Cytoskeleton organisation > actin and tubulin folding > CCT chaperonin folding complex > subunit zeta (CCT6)
Species: Eucalyptus grandis
Database: MapMan bin assignment (PLAZA 5.0)
Identifier: 20.3.1.6
Parent bin: Cytoskeleton organisation > actin and tubulin folding > CCT chaperonin folding complex

Genes assigned to this bin (1):
- LOC104449419 (T-complex protein 1 subunit zeta 1)
